# Pediococcus acidilactici PMC202

Carbohydrate-active enzymes of this genome, by CAZy family (locus or protein name [GenBank protein]).
Taxonomy ID: 1254
Lineage: cellular organisms; Bacteria; Bacillati; Bacillota; Bacilli; Lactobacillales; Lactobacillaceae; Pediococcus; group; Pediococcus acidilactici
Glycoside Hydrolases (GH) in 31 proteins; GlycosylTransferases (GT) in 23 proteins; Carbohydrate Esterases (CE) in 2 proteins; Auxiliary Activitys (AA) in 1 proteins; Carbohydrate-Binding Modules (CBM) in 6 proteins

GH1 (8): K0H57_01090 [QYI95017.1]; K0H57_09485 [QYI94726.1]; K0H57_09840 (AscB) [QYI94792.1]; K0H57_00670 [QYI94938.1]; K0H57_00405 [QYI94889.1]; K0H57_09825 [QYI94789.1]; K0H57_03440 [QYI95430.1]; K0H57_05475 [QYI93987.1]
GH2 (3): K0H57_03670 [QYI95474.1]; K0H57_05175 [QYI93931.1]; K0H57_04810 (EbgA) [QYI95691.1]
GH3 (1): K0H57_03425 [QYI95427.1]
GH13 (1): K0H57_03035 (TreC) [QYI95352.1]
GH18 (1): K0H57_03575 [QYI95455.1]
GH25 (2): K0H57_02765 [QYI95324.1]; K0H57_03360 [QYI95415.1]
GH29 (2): K0H57_03565 [QYI95453.1]; K0H57_09735 [QYI94772.1]
GH31 (1): K0H57_08795 [QYI94593.1]
GH35 (1): K0H57_05185 [QYI93932.1]
GH43 (1): K0H57_00790 [QYI94961.1]
GH43+CBM91 (1): K0H57_09340 [QYI94698.1]
GH73 (2): K0H57_02080 [QYI95204.1]; K0H57_07460 [QYI94351.1]
GH78 (2): K0H57_03560 [QYI95452.1]; K0H57_03965 [QYI95531.1]
GH123 (1): K0H57_03450 [QYI95432.1]
GH170 (2): K0H57_00870 [QYI94977.1]; K0H57_09745 [QYI94774.1]
GHnc (1): K0H57_03320 [QYI95407.1]
GT2 (9): K0H57_09095 [QYI94650.1]; K0H57_00400 [QYI94888.1]; K0H57_08605 [QYI94556.1]; K0H57_00485 [QYI94901.1]; K0H57_08625 [QYI95780.1]; K0H57_09090 [QYI94649.1]; K0H57_02630 [QYI95298.1]; K0H57_02650 [QYI95301.1]; K0H57_08630 [QYI94560.1]
GT4 (5): K0H57_00840 [QYI94971.1]; K0H57_02835 [QYI95337.1]; K0H57_07125 [QYI94287.1]; K0H57_00845 [QYI94972.1]; K0H57_02840 [QYI95338.1]
GT8+GT8 (2): K0H57_00810 [QYI94965.1]; K0H57_02455 [QYI95272.1]
GT26 (1): K0H57_08220 [QYI94493.1]
GT28 (1): K0H57_06245 (MurG) [QYI94133.1]
GT51 (2): K0H57_03745 [QYI95487.1]; K0H57_04885 [QYI95706.1]
GT119 (2): K0H57_06090 [QYI94103.1]; K0H57_06875 [QYI94239.1]
GT127 (1): K0H57_02640 [QYI95748.1]
CE9 (2): K0H57_09390 (NagA) [QYI94708.1]; K0H57_08230 (NagA) [QYI94495.1]
AA10 (1): K0H57_02560 [QYI95284.1]
CBM50 (3): K0H57_07080 [QYI94278.1]; K0H57_05595 [QYI94010.1]; K0H57_00150 [QYI94843.1]
CBM50+CBM50 (1): K0H57_06130 [QYI94111.1]
CBM50+GHnc (1): K0H57_07085 [QYI94279.1]